Histidine metabolism - Mycolicibacterium goodii
KEGG pathway mgo00340
Organism: Mycolicibacterium goodii (Prokaryotes > Bacteria > Actinomycetota > Mycolicibacterium)
Genes are placed on KEGG's reference pathway by orthology. The organism may not use every step.
Class: Metabolism > Amino acid metabolism

Histidine biosynthesis, PRPP => histidine (module M00026, complete in this genome)
1) 5-Phospho-alpha-D-ribose 1-diphosphate <=> 1-(5-Phospho-D-ribosyl)-ATP. 1-(5-Phospho-D-ribosyl)-ATP + Diphosphate <=> ATP + 5-Phospho-alpha-D-ribose 1-diphosphate (R01071, EC 2.4.2.17). Catalysed by ATP phosphoribosyltransferase: AFA91_19195.
2) 1-(5-Phospho-D-ribosyl)-ATP => Phosphoribosyl-AMP. 1-(5-Phospho-D-ribosyl)-ATP + H2O <=> Phosphoribosyl-AMP + Diphosphate (R04035, EC 3.6.1.31). Catalysed by phosphoribosyl-ATP pyrophosphohydrolase: hisE (AFA91_19190).
3) Phosphoribosyl-AMP => 5-(5-Phospho-D-ribosylaminoformimino)-1-(5-phosphoribosyl)-imidazole-4-carboxamide. Phosphoribosyl-AMP + H2O <=> 5-(5-Phospho-D-ribosylaminoformimino)-1-(5-phosphoribosyl)-imidazole-4-carboxamide (R04037, EC 3.5.4.19). Catalysed by phosphoribosyl-AMP cyclohydrolase: AFA91_23815.
4) 5-(5-Phospho-D-ribosylaminoformimino)-1-(5-phosphoribosyl)-imidazole-4-carboxamide <=> N-(5'-Phospho-D-1'-ribulosylformimino)-5-amino-1-(5''-phospho-D-ribosyl)-4-imidazolecarboxamide (R04640, EC 5.3.1.16). Catalysed by phosphoribosyl isomerase A: AFA91_23830.
5) N-(5'-Phospho-D-1'-ribulosylformimino)-5-amino-1-(5''-phospho-D-ribosyl)-4-imidazolecarboxamide => D-erythro-1-(Imidazol-4-yl)glycerol 3-phosphate. N-(5'-Phospho-D-1'-ribulosylformimino)-5-amino-1-(5''-phospho-D-ribosyl)-4-imidazolecarboxamide + L-Glutamine <=> D-erythro-1-(Imidazol-4-yl)glycerol 3-phosphate + 1-(5'-Phosphoribosyl)-5-amino-4-imidazolecarboxamide + L-Glutamate (R04558, EC 4.3.2.10). Catalysed by imidazole glycerol-phosphate synthase subunit HisF: AFA91_23820; imidazole glycerol-phosphate synthase subunit HisH: AFA91_23835.
6) D-erythro-1-(Imidazol-4-yl)glycerol 3-phosphate => 3-(Imidazol-4-yl)-2-oxopropyl phosphate. D-erythro-1-(Imidazol-4-yl)glycerol 3-phosphate <=> 3-(Imidazol-4-yl)-2-oxopropyl phosphate + H2O (R03457, EC 4.2.1.19). Catalysed by imidazoleglycerol-phosphate dehydratase: AFA91_23840.
7) 3-(Imidazol-4-yl)-2-oxopropyl phosphate <=> L-Histidinol phosphate. L-Histidinol phosphate + 2-Oxoglutarate <=> 3-(Imidazol-4-yl)-2-oxopropyl phosphate + L-Glutamate (R03243, EC 2.6.1.9). Catalysed by histidinol-phosphate aminotransferase: AFA91_02545, AFA91_04085, AFA91_23845, AFA91_31440.
8) L-Histidinol phosphate => L-Histidinol. L-Histidinol phosphate + H2O <=> L-Histidinol + Orthophosphate (R03013, EC 3.1.3.15). Catalysed by histidinol-phosphatase: AFA91_15210, AFA91_28670.
9) L-Histidinol => L-Histidinal. L-Histidinol + NAD+ <=> L-Histidinal + NADH + H+ (R03012, EC 1.1.1.23). Catalysed by histidinol dehydrogenase: AFA91_23850.
10) L-Histidinal => L-Histidine. L-Histidinal + H2O + NAD+ <=> L-Histidine + NADH + H+ (R01163, EC 1.1.1.23). Catalysed by histidinol dehydrogenase: AFA91_23850.

Ergothioneine biosynthesis, bacteria, histidine => ergothioneine (module M01062, complete in this genome)
1) L-Glutamate + L-Cysteine => gamma-L-Glutamyl-L-cysteine. ATP + L-Glutamate + L-Cysteine <=> ADP + Orthophosphate + gamma-L-Glutamyl-L-cysteine (R00894, EC 6.3.2.2). Catalysed by glutamate---cysteine ligase: AFA91_03460.
2) New starting compound: L-Histidine => Hercynine. L-Histidine + 3 S-Adenosyl-L-methionine + H+ <=> Hercynine + 3 S-Adenosyl-L-homocysteine (R01169, EC 2.1.1.44). Catalysed by L-histidine Nalpha-methyltransferase: AFA91_03445.
3) gamma-L-Glutamyl-L-cysteine + Hercynine => gamma-L-Glutamyl-S-(hercyn-2-yl)-L-cysteine S-oxide. Hercynine + gamma-L-Glutamyl-L-cysteine + Oxygen <=> gamma-L-Glutamyl-S-(hercyn-2-yl)-L-cysteine S-oxide + H2O (R11013, EC 1.14.99.50). Catalysed by gamma-glutamyl hercynylcysteine S-oxide synthase: AFA91_03455.
4) gamma-L-Glutamyl-S-(hercyn-2-yl)-L-cysteine S-oxide => S-(Hercyn-2-yl)-L-cysteine S-oxide. gamma-L-Glutamyl-S-(hercyn-2-yl)-L-cysteine S-oxide + H2O <=> S-(Hercyn-2-yl)-L-cysteine S-oxide + L-Glutamate (R11021, EC 3.5.1.118). Catalysed by gamma-glutamyl hercynylcysteine S-oxide hydrolase: AFA91_03450.
5) S-(Hercyn-2-yl)-L-cysteine S-oxide => Ergothioneine. S-(Hercyn-2-yl)-L-cysteine S-oxide + Reduced acceptor <=> Ergothioneine + Pyruvate + Ammonia + Acceptor (R11023, EC 4.4.1.36). Catalysed by hercynylcysteine S-oxide lyase: AFA91_03440.

Histidine degradation, histidine => N-formiminoglutamate => glutamate (module M00045, partly present)
1) L-Histidine => Urocanate. L-Histidine <=> Urocanate + Ammonia (R01168, EC 4.3.1.3). Catalysed by histidine ammonia-lyase: AFA91_10670, AFA91_32815.
2) Urocanate => 4-Imidazolone-5-propanoate. 4-Imidazolone-5-propanoate <=> Urocanate + H2O (R02914, EC 4.2.1.49). Catalysed by urocanate hydratase: AFA91_32835.
3) 4-Imidazolone-5-propanoate => N-Formimino-L-glutamate. 4-Imidazolone-5-propanoate + H2O <=> N-Formimino-L-glutamate (R02288, EC 3.5.2.7). Catalysed by imidazolonepropionase: AFA91_32820.
4) N-Formimino-L-glutamate => N-Formyl-L-glutamate. Reaction R02286. No gene is listed for this step.
5) N-Formyl-L-glutamate => L-Glutamate. Reaction R00525. No gene is listed for this step.

Further reactions
  Imidazole-4-acetaldehyde => Imidazole-4-acetate. Imidazole-4-acetaldehyde + NAD+ + H2O <=> Imidazole-4-acetate + NADH + H+ (R04065, EC 1.2.1.3). Catalysed by aldehyde dehydrogenase (NAD+): AFA91_03750, AFA91_08340, AFA91_08375, AFA91_08460, AFA91_09440, AFA91_09815, AFA91_11425, AFA91_16610, AFA91_19475, AFA91_19560, AFA91_19845, AFA91_22835.
  N-Methylhistamine => Methylimidazole acetaldehyde. N-Methylhistamine + H2O + Oxygen <=> Methylimidazole acetaldehyde + Ammonia + Hydrogen peroxide (R04674, EC 1.4.3.4). Catalysed by monoamine oxidase: AFA91_28880.

Modules complete in this genome
  Histidine biosynthesis, PRPP => histidine (M00026)
  Ergothioneine biosynthesis, bacteria, histidine => ergothioneine (M01062)
